EMBL GEMs Methylobacterium aquaticum MA 22A: Membrane Lipid Metabolism
Organism: Methylobacterium aquaticum MA 22A
56 reactions and 37 genes.
The model file names no subsystems; reactions are grouped by the subsystem or pathway that their identifiers have in BiGG, VMH, KEGG or MetaCyc, so a group may be only a fragment of its pathway.

1. Acyl-CoA dehydrogenase (butanoyl-CoA), EC 1.3.99.3
   Butanoyl-CoA + FAD ⇌ Crotonoyl-CoA + FADH2  (cytosol)
   Genes: WP_060846607.1 or WP_060847359.1 or WP_060850091.1 or WP_060850092.1 or WP_060850224.1 or WP_060851025.1

2. 3-hydroxyacyl-CoA dehydratase (3-hydroxybutanoyl-CoA), EC 4.2.1.55
   (S)-3-Hydroxybutanoyl-CoA ⇌ Crotonoyl-CoA + H2O  (cytosol)
   Genes: WP_048427915.1 or WP_060846431.1 or WP_060846496.1 or WP_060850990.1 or WP_060851206.1 or WP_082742532.1 or WP_082742887.1

3. Acyl-CoA dehydrogenase (hexanoyl-CoA), EC 1.3.99.3
   FAD + Hexanoyl-CoA (n-C6:0CoA) ⇌ FADH2 + Trans-Hex-2-enoyl-CoA  (cytosol)
   Genes: WP_060846607.1 or WP_060847359.1 or WP_060850091.1 or WP_060850092.1 or WP_060850224.1 or WP_060851025.1

4. 3-hydroxyacyl-CoA dehydratase (3-hydroxyhexanoyl-CoA), EC 4.2.1.74
   (S)-3-Hydroxyhexanoyl-CoA ⇌ H2O + Trans-Hex-2-enoyl-CoA  (cytosol)
   Genes: WP_048427915.1 or WP_060845307.1 or WP_060846431.1 or WP_060846496.1 or WP_060850990.1 or WP_082742532.1

5. Acyl-CoA dehydrogenase (octanoyl-CoA), EC 1.3.99.3
   FAD + Octanoyl-CoA (n-C8:0CoA) ⇌ FADH2 + Trans-Oct-2-enoyl-CoA  (cytosol)
   Genes: WP_060846607.1 or WP_060847359.1 or WP_060850091.1 or WP_060850092.1 or WP_060851025.1

6. 3-hydroxyacyl-CoA dehydratase (3-hydroxyoctanoyl-CoA), EC 4.2.1.74
   (S)-3-Hydroxyoctanoyl-CoA ⇌ H2O + Trans-Oct-2-enoyl-CoA  (cytosol)
   Genes: WP_048427915.1 or WP_060845307.1 or WP_060846431.1 or WP_060846496.1 or WP_060850990.1 or WP_082742532.1

7. Acyl-CoA dehydrogenase (dodecanoyl-CoA), EC 1.3.99.3
   Dodecanoyl-CoA (n-C12:0CoA) + FAD → Trans-Dodec-2-enoyl-CoA + FADH2  (cytosol)
   Genes: WP_060846607.1 or WP_060847359.1 or WP_060850091.1 or WP_060850092.1 or WP_060851025.1

8. 3-hydroxyacyl-CoA dehydratase (3-hydroxydodecanoyl-CoA), EC 4.2.1.74
   (S)-3-Hydroxydodecanoyl-CoA ⇌ Trans-Dodec-2-enoyl-CoA + H2O  (cytosol)
   Genes: WP_048427915.1 or WP_060846431.1 or WP_060846496.1 or WP_060850990.1 or WP_082742532.1

9. Acyl-CoA dehydrogenase (tetradecanoyl-CoA), EC 1.3.99.3
   FAD + Tetradecanoyl-CoA (n-C14:0CoA) ⇌ FADH2 + Trans-Tetradec-2-enoyl-CoA  (cytosol)
   Genes: WP_060846607.1 or WP_060847359.1 or WP_060850091.1 or WP_060850092.1 or WP_060851025.1

10. 3-cis-2-trans-enoyl-CoA isomerase, EC 5.3.3.8
   Tetradecenoyl-CoA (n-C14:1CoA) ⇌ Trans-Tetradec-2-enoyl-CoA  (cytosol)
   Genes: WP_048427915.1 or WP_060846496.1 or WP_060847899.1 or WP_060850990.1 or WP_082742532.1

11. 3-hydroxyacyl-CoA dehydratase (3-hydroxytetradecanoyl-CoA), EC 4.2.1.74
   (S)-3-Hydroxytetradecanoyl-CoA ⇌ H2O + Trans-Tetradec-2-enoyl-CoA  (cytosol)
   Genes: WP_048427915.1 or WP_060845307.1 or WP_060846431.1 or WP_060846496.1 or WP_060850990.1 or WP_082742532.1

12. Acyl-CoA dehydrogenase (octadecanoyl-CoA)
   FAD + Stearoyl-CoA (n-C18:0CoA) ⇌ FADH2 + Trans-Octadec-2-enoyl-CoA  (cytosol)
   Genes: WP_060846607.1 or WP_060847359.1 or WP_060850091.1 or WP_060850092.1 or WP_060851025.1

13. 3-cis-2-trans-enoyl-CoA isomerase, EC 5.3.3.8
   Octadecenoyl-CoA (n-C18:1CoA) ⇌ Trans-Octadec-2-enoyl-CoA  (cytosol)
   Genes: WP_048427915.1 or WP_060846496.1 or WP_060847899.1 or WP_060850990.1 or WP_082742532.1

14. 3-hydroxyacyl-CoA dehydratase (3-hydroxyoctadecanoyl-CoA), EC 4.2.1.134
   (S)-3-Hydroxyoctadecanoyl-CoA ⇌ H2O + Trans-Octadec-2-enoyl-CoA  (cytosol)
   Genes: WP_048427915.1 or WP_060846496.1 or WP_060850990.1 or WP_082742532.1

15. 3-cis-2-trans-enoyl-CoA isomerase, EC 5.3.3.8
   Hexadecenoyl-CoA (n-C16:1CoA) ⇌ Trans-Hexadec-2-enoyl-CoA  (cytosol)
   Genes: WP_048427915.1 or WP_060846496.1 or WP_060847899.1 or WP_060850990.1 or WP_082742532.1

16. Acyl-CoA dehydrogenase (hexadecanoyl-CoA), EC 1.3.99.3
   FAD + Palmitoyl-CoA (n-C16:0CoA) ⇌ FADH2 + Trans-Hexadec-2-enoyl-CoA  (cytosol)
   Genes: WP_060846607.1 or WP_060847359.1 or WP_060850091.1 or WP_060850092.1 or WP_060851025.1

17. 3-hydroxyacyl-CoA dehydratase (3-hydroxyhexadecanoyl-CoA), EC 4.2.1.74
   (S)-3-Hydroxyhexadecanoyl-CoA ⇌ H2O + Trans-Hexadec-2-enoyl-CoA  (cytosol)
   Genes: WP_048427915.1 or WP_060845307.1 or WP_060846431.1 or WP_060846496.1 or WP_060850990.1 or WP_082742532.1

18. Acetyl-CoA C-acetyltransferase, EC 2.3.1.9
   2 Acetyl-CoA ⇌ Acetoacetyl-CoA + CoA  (cytosol)
   Genes: WP_060846608.1 or WP_060848834.1 or WP_060850182.1 or WP_060850687.1 or WP_060850859.1 or WP_099053384.1

19. 3-hydroxyacyl-CoA dehydrogenase (acetoacetyl-CoA), EC 1.1.1.35
   Acetoacetyl-CoA + H+ + NADH ⇌ (S)-3-Hydroxybutanoyl-CoA + NAD+  (cytosol)
   Genes: WP_060848596.1 or WP_060848893.1

20. 3-hydroxyacyl-CoA dehydrogenase (acetoacetyl-CoA), EC 1.1.1.35
   (S)-3-Hydroxybutanoyl-CoA + NAD+ → Acetoacetyl-CoA + H+ + NADH  (cytosol)
   Genes: WP_060847899.1 or WP_060850223.1 or WP_082742887.1

21. Acetyl-CoA C-acyltransferase (butanoyl-CoA) (r), EC 2.3.1.9
   Acetyl-CoA + Butanoyl-CoA ⇌ 3-Oxohexanoyl-CoA + CoA  (cytosol)
   Genes: WP_060846608.1

22. 3-hydroxyacyl-CoA dehydrogenase (3-oxohexanoyl-CoA), EC 1.1.1.35
   3-Oxohexanoyl-CoA + H+ + NADH ⇌ (S)-3-Hydroxyhexanoyl-CoA + NAD+  (cytosol)
   Genes: WP_060848596.1 or WP_060848893.1

23. 3-hydroxyacyl-CoA dehydrogenase (3-oxohexanoyl-CoA), EC 1.1.1.35
   (S)-3-Hydroxyhexanoyl-CoA + NAD+ → 3-Oxohexanoyl-CoA + H+ + NADH  (cytosol)
   Genes: WP_060847899.1 or WP_060850223.1

24. Acetyl-CoA C-acyltransferase (hexanoyl-CoA) (r), EC 2.3.1.9
   Acetyl-CoA + Hexanoyl-CoA (n-C6:0CoA) ⇌ 3-Oxooctanoyl-CoA + CoA  (cytosol)
   Genes: WP_060846608.1

25. 3-hydroxyacyl-CoA dehydrogenase (3-oxooctanoyl-CoA), EC 1.1.1.35
   3-Oxooctanoyl-CoA + H+ + NADH ⇌ (S)-3-Hydroxyoctanoyl-CoA + NAD+  (cytosol)
   Genes: WP_060848596.1 or WP_060848893.1

26. 3-hydroxyacyl-CoA dehydrogenase (3-oxooctanoyl-CoA), EC 1.1.1.35
   (S)-3-Hydroxyoctanoyl-CoA + NAD+ → 3-Oxooctanoyl-CoA + H+ + NADH  (cytosol)
   Genes: WP_060847899.1 or WP_060850223.1

27. Acetyl-CoA C-acyltransferase (octanoyl-CoA) (r), EC 2.3.1.9
   Acetyl-CoA + Octanoyl-CoA (n-C8:0CoA) ⇌ 3-Oxodecanoyl-CoA + CoA  (cytosol)
   Genes: WP_060846608.1

28. 3-hydroxyacyl-CoA dehydrogenase (3-oxodecanoyl-CoA), EC 1.1.1.35
   3-Oxodecanoyl-CoA + H+ + NADH ⇌ (S)-3-Hydroxydecanoyl-CoA + NAD+  (cytosol)
   Genes: WP_060848596.1 or WP_060848893.1

29. 3-hydroxyacyl-CoA dehydratase (3-hydroxydecanoyl-CoA), EC 4.2.1.74
   (S)-3-Hydroxydecanoyl-CoA ⇌ Trans-Dec-2-enoyl-CoA + H2O  (cytosol)
   Genes: WP_048427915.1 or WP_060845307.1 or WP_060846431.1 or WP_060846496.1 or WP_060850990.1 or WP_082742532.1

30. Acyl-CoA dehydrogenase (decanoyl-CoA), EC 1.3.99.3
   Decanoyl-CoA (n-C10:0CoA) + FAD ⇌ Trans-Dec-2-enoyl-CoA + FADH2  (cytosol)
   Genes: WP_060846607.1 or WP_060847359.1 or WP_060850091.1 or WP_060850092.1 or WP_060851025.1

31. 3-hydroxyacyl-CoA dehydrogenase (3-oxodecanoyl-CoA), EC 1.1.1.35
   (S)-3-Hydroxydecanoyl-CoA + NAD+ → 3-Oxodecanoyl-CoA + H+ + NADH  (cytosol)
   Genes: WP_060847899.1 or WP_060850223.1

32. Acetyl-CoA C-acyltransferase (decanoyl-CoA) (r), EC 2.3.1.9
   3-Oxododecanoyl-CoA + CoA → Acetyl-CoA + Decanoyl-CoA (n-C10:0CoA)  (cytosol)
   Genes: WP_060846608.1

33. Acetyl-CoA C-acyltransferase (dodecanoyl-CoA) (r), EC 2.3.1.9
   Acetyl-CoA + Dodecanoyl-CoA (n-C12:0CoA) ⇌ 3-Oxotetradecanoyl-CoA + CoA  (cytosol)
   Genes: WP_060846608.1

34. 3-hydroxyacyl-CoA dehydrogenase (3-oxotetradecanoyl-CoA), EC 1.1.1.35
   3-Oxotetradecanoyl-CoA + H+ + NADH ⇌ (S)-3-Hydroxytetradecanoyl-CoA + NAD+  (cytosol)
   Genes: WP_060848596.1 or WP_060848893.1

35. 3-hydroxyacyl-CoA dehydrogenase (3-oxotetradecanoyl-CoA), EC 1.1.1.35
   (S)-3-Hydroxytetradecanoyl-CoA + NAD+ → 3-Oxotetradecanoyl-CoA + H+ + NADH  (cytosol)
   Genes: WP_060847899.1 or WP_060850223.1

36. Acetyl-CoA C-acyltransferase (tetradecanoyl-CoA) (r), EC 2.3.1.9
   Acetyl-CoA + Tetradecanoyl-CoA (n-C14:0CoA) ⇌ 3-Oxohexadecanoyl-CoA + CoA  (cytosol)
   Genes: WP_060846608.1

37. 3-hydroxyacyl-CoA dehydrogenase (3-oxohexadecanoyl-CoA), EC 1.1.1.35
   3-Oxohexadecanoyl-CoA + H+ + NADH ⇌ (S)-3-Hydroxyhexadecanoyl-CoA + NAD+  (cytosol)
   Genes: WP_060848596.1 or WP_060848893.1

38. 3-hydroxyacyl-CoA dehydrogenase (3-oxohexadecanoyl-CoA), EC 1.1.1.35
   (S)-3-Hydroxyhexadecanoyl-CoA + NAD+ → 3-Oxohexadecanoyl-CoA + H+ + NADH  (cytosol)
   Genes: WP_060847899.1 or WP_060850223.1

39. Acetyl-CoA acyltransferase (hexadecanoyl-CoA), (r)
   3-Oxooctadecanoyl-CoA + CoA ⇌ Acetyl-CoA + Palmitoyl-CoA (n-C16:0CoA)  (cytosol)
   Genes: WP_060846608.1

40. Acetyl-CoA carboxylase, EC 6.4.1.2
   Acetyl-CoA + ATP + Bicarbonate → ADP + H+ + Malonyl-CoA + Phosphate  (cytosol)
   Genes: WP_060847338.1 and WP_060848678.1 and WP_060848762.1 and WP_082742528.1

41. Malonyl-CoA-ACP transacylase, EC 2.3.1.86
   Acyl carrier protein + Malonyl-CoA ⇌ CoA + Malonyl-[acyl-carrier protein]  (cytosol)
   Genes: WP_060848247.1

42. Fatty acid biosynthesis (n-C12:0)
   Acetoacetyl-ACP + 14 H+ + 4 Malonyl-[acyl-carrier protein] + 10 NADPH → 4 Acyl carrier protein + 4 CO2 + Dodecanoyl-ACP (n-C12:0ACP) + 5 H2O + 10 NADP+  (cytosol)
   Genes: (WP_060846441.1 and WP_060846442.1 and WP_060846443.1 and WP_060848246.1) or (WP_060846441.1 and WP_060846443.1 and WP_060848245.1 and WP_060848246.1) or (WP_060846442.1 and WP_060846443.1 and WP_060847505.1 and WP_060848246.1) or (WP_060846443.1 and WP_060847505.1 and WP_060848245.1 and WP_060848246.1)

43. Acetyl-CoA ACP transacylase, EC 2.3.1.86
   Acyl carrier protein + Acetyl-CoA ⇌ Acetyl-ACP + CoA  (cytosol)
   Genes: WP_060846442.1 or WP_060846502.1 or WP_060848245.1 or (WP_048430877.1 and WP_060846502.1)

44. Beta-ketoacyl-ACP synthase, EC 2.3.1.86
   Acetyl-ACP + H+ + Malonyl-[acyl-carrier protein] → Acyl carrier protein + Acetoacetyl-ACP + CO2  (cytosol)
   Genes: WP_060846442.1 or WP_060846502.1 or WP_060848245.1

45. Fatty acid biosynthesis (n-C14:0)
   Acetoacetyl-ACP + 17 H+ + 5 Malonyl-[acyl-carrier protein] + 12 NADPH → 5 Acyl carrier protein + 5 CO2 + 6 H2O + Myristoyl-ACP (n-C14:0ACP) + 12 NADP+  (cytosol)
   Genes: (WP_060846441.1 and WP_060846442.1 and WP_060846443.1 and WP_060848246.1) or (WP_060846441.1 and WP_060846443.1 and WP_060848245.1 and WP_060848246.1) or (WP_060846442.1 and WP_060846443.1 and WP_060847505.1 and WP_060848246.1) or (WP_060846443.1 and WP_060847505.1 and WP_060848245.1 and WP_060848246.1)

46. Fatty acid biosynthesis (n-C14:1)
   Acetoacetyl-ACP + 16 H+ + 5 Malonyl-[acyl-carrier protein] + 11 NADPH → 5 Acyl carrier protein + 5 CO2 + 6 H2O + 11 NADP+ + Cis-tetradec-7-enoyl-[acyl-carrier protein] (n-C14:1)  (cytosol)
   Genes: WP_060846441.1 and WP_060846442.1 and WP_060846443.1 and WP_060847505.1 and WP_060848246.1

47. Fatty acid biosynthesis (n-C16:0)
   Acetoacetyl-ACP + 20 H+ + 6 Malonyl-[acyl-carrier protein] + 14 NADPH → 6 Acyl carrier protein + 6 CO2 + 7 H2O + 14 NADP+ + Palmitoyl-ACP (n-C16:0ACP)  (cytosol)
   Genes: (WP_060846441.1 and WP_060846442.1 and WP_060846443.1 and WP_060848246.1) or (WP_060846441.1 and WP_060846443.1 and WP_060848245.1 and WP_060848246.1) or (WP_060846442.1 and WP_060846443.1 and WP_060847505.1 and WP_060848246.1) or (WP_060846443.1 and WP_060847505.1 and WP_060848245.1 and WP_060848246.1)

48. Fatty acid biosynthesis (n-C16:1)
   Acetoacetyl-ACP + 19 H+ + 6 Malonyl-[acyl-carrier protein] + 13 NADPH → 6 Acyl carrier protein + 6 CO2 + 7 H2O + Cis-hexadec-9-enoyl-[acyl-carrier protein] (n-C16:1) + 13 NADP+  (cytosol)
   Genes: WP_060846441.1 and WP_060846442.1 and WP_060846443.1 and WP_060847505.1 and WP_060848246.1

49. Fatty acid biosynthesis (n-C18:1)
   Acetoacetyl-ACP + 22 H+ + 7 Malonyl-[acyl-carrier protein] + 15 NADPH → 7 Acyl carrier protein + 7 CO2 + 8 H2O + 15 NADP+ + Cis-octadec-11-enoyl-[acyl-carrier protein] (n-C18:1)  (cytosol)
   Genes: WP_060846441.1 and WP_060846442.1 and WP_060846443.1 and WP_060847505.1 and WP_060848245.1 and WP_060848246.1

50. 3-hydroxy-myristoyl-ACP synthesis
   Dodecanoyl-ACP (n-C12:0ACP) + 2 H+ + Malonyl-[acyl-carrier protein] + NADPH → (R)-3-Hydroxytetradecanoyl-[acyl-carrier protein] + Acyl carrier protein + CO2 + NADP+  (cytosol)
   Genes: (WP_060846442.1 and WP_060848246.1) or (WP_060848245.1 and WP_060848246.1)

51. Beta-ketoacyl-ACP synthase (2), EC 2.3.1.180
   Acetyl-CoA + H+ + Malonyl-[acyl-carrier protein] → Acetoacetyl-ACP + CO2 + CoA  (cytosol)
   Genes: WP_060846502.1 or WP_060848245.1

52. Malonyl-ACP decarboxylase, EC 4.1.1.87
   H+ + Malonyl-[acyl-carrier protein] → Acetyl-ACP + CO2  (cytosol)
   Genes: WP_060846442.1 or WP_060846502.1 or WP_060848245.1

53. 3-hydroxyacyl-CoA dehydrogenase (3-oxododecanoyl-CoA), EC 1.1.1.35
   3-Oxododecanoyl-CoA + H+ + NADH ⇌ (S)-3-Hydroxydodecanoyl-CoA + NAD+  (cytosol)
   Genes: WP_060848596.1 or WP_060848893.1

54. 3-hydroxyacyl-CoA dehydrogenase (3-oxododecanoyl-CoA), EC 1.1.1.35
   (S)-3-Hydroxydodecanoyl-CoA + NAD+ → 3-Oxododecanoyl-CoA + H+ + NADH  (cytosol)
   Genes: WP_060847899.1 or WP_060850223.1

55. 3-hydroxyacyl-CoA dehydrogenase (3-oxooctadecanoyl-CoA), peroxisomal, EC 1.1.1.35
   3-Oxooctadecanoyl-CoA + H+ + NADH ⇌ (S)-3-Hydroxyoctadecanoyl-CoA + NAD+  (cytosol)
   Genes: WP_060848596.1 or WP_060848893.1

56. 3-hydroxyacyl-CoA dehydrogenase (3-oxooctadecanoyl-CoA), EC 1.1.1.35
   (S)-3-Hydroxyoctadecanoyl-CoA + NAD+ → 3-Oxooctadecanoyl-CoA + H+ + NADH  (cytosol)
   Genes: WP_060847899.1

Genes: WP_060846608.1, WP_060848834.1, WP_060850182.1, WP_060850687.1, WP_060850859.1, WP_099053384.1, WP_060847338.1, WP_060848678.1, WP_060848762.1, WP_082742528.1, WP_060846607.1, WP_060847359.1, WP_060850091.1, WP_060850092.1, WP_060850224.1, WP_060851025.1, WP_060846442.1, WP_060846502.1, WP_060848245.1, WP_048430877.1, WP_060846441.1, WP_060846443.1, WP_060848246.1, WP_060847505.1, WP_048427915.1, WP_060846496.1, WP_060847899.1, WP_060850990.1, WP_082742532.1, WP_060846431.1, WP_060851206.1, WP_082742887.1, WP_060845307.1, WP_060848596.1, WP_060848893.1, WP_060850223.1, WP_060848247.1